Alanine, aspartate and glutamate metabolism - Streptomyces fradiae
KEGG pathway sfb00250
Organism: Streptomyces fradiae (Prokaryotes > Bacteria > Actinomycetota > Streptomyces)
Projected from a reference pathway through KEGG orthologs, so not all of it need apply to this organism.
Only part of this genome's gene assignments is listed here.
Class: Metabolism > Amino acid metabolism

[GABA (gamma-Aminobutyrate) shunt (module M00027, partly present)]
(1) L-Glutamate => 4-Aminobutanoate. Reaction R00261.
(2) 4-Aminobutanoate <=> Succinate semialdehyde. 4-Aminobutanoate + 2-Oxoglutarate <=> Succinate semialdehyde + L-Glutamate (R01648, EC 2.6.1.19). Catalysed by 4-aminobutyrate aminotransferase: CP974_26110; 4-aminobutyrate aminotransferase / (S)-3-amino-2-methylpropionate transaminase / 5-aminovalerate transaminase: gabT (CP974_22705). Alternatively: 4-Aminobutanoate + Pyruvate <=> Succinate semialdehyde + L-Alanine (R10178, EC 2.6.1.96). Catalysed by 4-aminobutyrate---pyruvate transaminase: CP974_22650.
(3) Succinate semialdehyde => Succinate. Succinate semialdehyde + NAD+ + H2O <=> Succinate + NADH + H+ (R00713, EC 1.2.1.16). Catalysed by succinate-semialdehyde dehydrogenase / glutarate-semialdehyde dehydrogenase: CP974_00825, CP974_18695. Alternatively: Succinate semialdehyde + NADP+ + H2O <=> Succinate + NADPH + H+ (R00714, EC 1.2.1.16, 1.2.1.79). Catalysed by succinate-semialdehyde dehydrogenase / glutarate-semialdehyde dehydrogenase: CP974_00825, CP974_18695.

[Further reactions]
* L-Glutamate <=> Ammonia + 2-Oxoglutarate. L-Glutamate + NAD+ + H2O <=> 2-Oxoglutarate + Ammonia + NADH + H+ (R00243, EC 1.4.1.2). Catalysed by glutamate dehydrogenase: CP974_11080.
* L-Glutamate <=> Ammonia + 2-Oxoglutarate. L-Glutamate + NADP+ + H2O <=> 2-Oxoglutarate + Ammonia + NADPH + H+ (R00248, EC 1.4.1.13, 1.4.1.4). Catalysed by glutamate dehydrogenase (NADP+): CP974_28900; glutamate synthase (NADPH) large chain: CP974_06720; glutamate synthase (NADPH) small chain: CP974_06715.
* L-Glutamine + 2-Oxoglutarate => L-Glutamate. 2 L-Glutamate + NADP+ <=> L-Glutamine + 2-Oxoglutarate + NADPH + H+ (R00114, EC 1.4.1.13). Catalysed by glutamate synthase (NADPH) large chain: CP974_06720; glutamate synthase (NADPH) small chain: CP974_06715.
* L-Glutamate => L-Glutamine. ATP + L-Glutamate + Ammonia <=> ADP + Orthophosphate + L-Glutamine (R00253, EC 6.3.1.2). Catalysed by glutamine synthetase: CP974_04450, glnA (CP974_07555), CP974_07580, glnA (CP974_07690).
* L-Glutamine => Ammonia + L-Glutamate. L-Glutamine + H2O <=> L-Glutamate + Ammonia (R00256, EC 3.5.1.2, 6.3.5.5). Catalysed by glutaminase: CP974_25485; carbamoyl-phosphate synthase large subunit: CP974_03815; carbamoyl-phosphate synthase small subunit: CP974_03820; phosphoribosylformylglycinamidine synthase subunit PurQ / glutaminase: purQ (CP974_14210).
* L-Glutamine => Carbamoyl phosphate. 2 ATP + L-Glutamine + HCO3- + H2O <=> 2 ADP + Orthophosphate + L-Glutamate + Carbamoyl phosphate (R00575, EC 6.3.5.5). Catalysed by carbamoyl-phosphate synthase large subunit: CP974_03815; carbamoyl-phosphate synthase small subunit: CP974_03820.
* L-Glutamine => D-Glucosamine 6-phosphate. L-Glutamine + D-Fructose 6-phosphate <=> L-Glutamate + D-Glucosamine 6-phosphate (R00768, EC 2.6.1.16). Catalysed by glutamine---fructose-6-phosphate transaminase (isomerizing): glmS (CP974_10300), glmS (CP974_18460).
* L-Glutamine => 5-Phosphoribosylamine. 5-Phosphoribosylamine + Diphosphate + L-Glutamate <=> L-Glutamine + 5-Phospho-alpha-D-ribose 1-diphosphate + H2O (R01072, EC 2.4.2.14). Catalysed by amidophosphoribosyltransferase: CP974_14190.
* (S)-1-Pyrroline-5-carboxylate <=> L-Glutamate. (S)-1-Pyrroline-5-carboxylate + NAD+ + 2 H2O <=> L-Glutamate + NADH + H+ (R00707, EC 1.2.1.88). Catalysed by 1-pyrroline-5-carboxylate dehydrogenase: pruA (CP974_22045).
* (S)-1-Pyrroline-5-carboxylate <=> L-Glutamate. (S)-1-Pyrroline-5-carboxylate + NADP+ + 2 H2O <=> L-Glutamate + NADPH + H+ (R00708, EC 1.2.1.88). Catalysed by 1-pyrroline-5-carboxylate dehydrogenase: pruA.
* L-Alanine <=> Pyruvate. L-Alanine + 2-Oxoglutarate <=> Pyruvate + L-Glutamate (R00258, EC 2.6.1.2). Catalysed by alanine-synthesizing transaminase: CP974_06550, CP974_19780.
* Pyruvate => L-Alanine. L-Alanine + NAD+ + H2O <=> Pyruvate + Ammonia + NADH + H+ (R00396, EC 1.4.1.1). Catalysed by alanine dehydrogenase: ald (CP974_05185).
* L-Aspartate <=> Oxaloacetate. L-Aspartate + 2-Oxoglutarate <=> Oxaloacetate + L-Glutamate (R00355, EC 2.6.1.1). Catalysed by aspartate aminotransferase: CP974_17960, CP974_29355; aspartate aminotransferase: CP974_26350.
* L-Asparagine => L-Aspartate. L-Asparagine + H2O <=> L-Aspartate + Ammonia (R00485, EC 3.5.1.1). Catalysed by L-asparaginase: CP974_12115.
* L-Aspartate <=> L-Asparagine. ATP + L-Aspartate + L-Glutamine + H2O <=> AMP + Diphosphate + L-Asparagine + L-Glutamate (R00578, EC 6.3.5.4). Catalysed by asparagine synthase (glutamine-hydrolysing): CP974_00520, CP974_04890, CP974_26600, asnB (CP974_28060).
* L-Aspartate => N6-(1,2-Dicarboxyethyl)-AMP. GTP + IMP + L-Aspartate <=> GDP + Orthophosphate + N6-(1,2-Dicarboxyethyl)-AMP (R01135, EC 6.3.4.4). Catalysed by adenylosuccinate synthase: CP974_16105.
* N6-(1,2-Dicarboxyethyl)-AMP => Fumarate. N6-(1,2-Dicarboxyethyl)-AMP <=> Fumarate + AMP (R01083, EC 4.3.2.2). Catalysed by adenylosuccinate lyase: CP974_02920.
* L-Aspartate => N-Carbamoyl-L-aspartate. Carbamoyl phosphate + L-Aspartate <=> Orthophosphate + N-Carbamoyl-L-aspartate (R01397, EC 2.1.3.2). Catalysed by aspartate carbamoyltransferase catalytic subunit: CP974_03835.
* L-Aspartate => N-(L-Arginino)succinate. ATP + L-Citrulline + L-Aspartate <=> AMP + Diphosphate + N-(L-Arginino)succinate (R01954, EC 6.3.4.5). Catalysed by argininosuccinate synthase: CP974_04250.
* N-(L-Arginino)succinate => Fumarate. N-(L-Arginino)succinate <=> Fumarate + L-Arginine (R01086, EC 4.3.2.1). Catalysed by argininosuccinate lyase: argH (CP974_04245).
